# African trypanosomiasis - Panthera leo (lion)
KEGG pathway plez05143
Organism: Panthera leo (lion) (Eukaryotes > Animals > Mammals > Carnivora)
Genes are placed on KEGG's reference pathway by orthology. The organism may not use every step.
Class: Human Diseases > Infectious disease: parasitic

[Interactions and regulation (reference wiring, genes placed by orthology)]
* TNF induces expression of VCAM1, SELE and ICAM1.
* FASLG activates FAS by binding.
* TLR9 activates MYD88.
* THOP1 inhibits KNG1.
* IFNG induces expression of ICAM1 and IDO2/IDO1.
* F2RL1 activates GNAQ.
* GNAQ indirectly activates PLCB3 group (PLCB3, PLCB1, PLCB4, PLCB2).
* PLCB3 group indirectly activates PRKCA/PRKCB/PRKCG via Calcium cation.

[Genes]
* IDO2 (122217592): indoleamine 2,3-dioxygenase [K00463; EC 1.13.11.52]
* IDO1 (122217594): indoleamine 2,3-dioxygenase [K00463; EC 1.13.11.52]
* THOP1 (122213730): thimet oligopeptidase [K01392; EC 3.4.24.15]
* PRKCA (122207303): classical protein kinase C alpha type [K02677; EC 2.7.11.13]
* TNF (122219685): tumor necrosis factor superfamily, member 2 [K03156]
* KNG1 (122198644): kininogen [K03898]
* F2RL1 (122200828): coagulation factor II (thrombin) receptor-like 1 [K04234]
* FASLG (122211888): tumor necrosis factor ligand superfamily member 6 [K04389]
* FAS (122201774): tumor necrosis factor receptor superfamily member 6 [K04390]
* IL1B (122216319): interleukin 1 beta [K04519]
* GNAQ (122204407): guanine nucleotide-binding protein G(q) subunit alpha [K04634]
* IFNG (122223669): interferon gamma [K04687]
* MYD88 (122198443): myeloid differentiation primary response protein MyD88 [K04729]
* IL6 (122213501): interleukin 6 [K05405]
* IL12A (122230030): interleukin 12A [K05406]
* IL12B (122225218): interleukin 12B [K05425]
* IL10 (122212083): interleukin 10 [K05443]
* IL18 (122199189): interleukin 18 [K05482]
* PLCB3 (122200177): phosphatidylinositol phospholipase C, beta [K05858; EC 3.1.4.11]
* PLCB1 (122215803): phosphatidylinositol phospholipase C, beta [K05858; EC 3.1.4.11]
* PLCB4 (122215806): phosphatidylinositol phospholipase C, beta [K05858; EC 3.1.4.11]
* PLCB2 (122222194): phosphatidylinositol phospholipase C, beta [K05858; EC 3.1.4.11]
* LAMA4 (122220289): laminin, alpha 4 [K06241]
* ICAM1 (122213944): intercellular adhesion molecule 1 [K06490]
* SELE (122211728): selectin, endothelial cell [K06494]
* VCAM1 (122228150): vascular cell adhesion molecule 1 [K06527]
* 122222684: immunoglobulin heavy chain [K06856]
* APOA1 (122199807): apolipoprotein A-I [K08757]
* TLR9 (122214424): toll-like receptor 9 [K10161]
* NPPA (122227486): natriuretic peptide A [K12334]
* 122209634: hemoglobin subunit alpha [K13822]
* 122200149: hemoglobin subunit beta-1 [K13823]
* PRKCB (122209806): classical protein kinase C beta type [K19662; EC 2.7.11.13]
* PRKCG (122208515): classical protein kinase C gamma type [K19663; EC 2.7.11.13]
